EMBL GEMs Lawsonella clevelandensis X1036: Pentose phosphate pathway
Organism: Lawsonella clevelandensis X1036
6 reactions and 6 genes.
The model file names no subsystems; reactions are grouped by the subsystem or pathway that their identifiers have in BiGG, VMH, KEGG or MetaCyc, so a group may be only a fragment of its pathway.

1. Glucose 6 phosphate isomerase, EC 5.3.1.9
   D-Glucose 6-phosphate ⇌ Beta D glucose 6 phosphate  (cytosol)

2. Ribose-5-phosphate isomerase, EC 5.3.1.6
   Alpha-D-Ribose 5-phosphate ⇌ D-Ribulose 5-phosphate  (cytosol)
   Genes: IY73_RS06720 [WP_053962404_1]

3. Ribulose 5-phosphate 3-epimerase, EC 5.1.3.1
   D-Ribulose 5-phosphate ⇌ D-Xylulose 5-phosphate  (cytosol)
   Genes: rpe [WP_053961319_1]

4. Transketolase, EC 2.2.1.1
   Alpha-D-Ribose 5-phosphate + D-Xylulose 5-phosphate ⇌ Glyceraldehyde 3-phosphate + Sedoheptulose 7-phosphate  (cytosol)
   Genes: tkt [WP_053961308_1] or (IY73_RS06695 [WP_053962399_1] and IY73_RS06700 [WP_053979123_1])

5. Transaldolase, EC 2.2.1.2
   Glyceraldehyde 3-phosphate + Sedoheptulose 7-phosphate ⇌ D-Erythrose 4-phosphate + D-Fructose 6-phosphate  (cytosol)
   Genes: tal [WP_053961309_1]

6. Transketolase, EC 2.2.1.1
   D-Erythrose 4-phosphate + D-Xylulose 5-phosphate ⇌ D-Fructose 6-phosphate + Glyceraldehyde 3-phosphate  (cytosol)
   Genes: tkt [WP_053961308_1] or (IY73_RS06695 [WP_053962399_1] and IY73_RS06700 [WP_053979123_1])